A KEGG organism pathway
Organism: Petaurus breviceps papuanus (sugar glider) (Eukaryotes > Animals > Mammals > other Metatheria)
Genes are placed on KEGG's reference pathway by orthology. The organism may not use every step.

Reaction sequence 1
1) Acetyl-CoA + Oxaloacetate <=> Citrate. Citrate + CoA <=> Acetyl-CoA + H2O + Oxaloacetate (R00351, EC 2.3.3.1). Catalysed by citrate synthase: CS (138154553).
2) Citrate <=> Isocitrate. Citrate <=> cis-Aconitate + H2O (R01325, EC 4.2.1.3). Catalysed by aconitate hydratase: ACO1 (138163023), ACO2 (138169858). Then: Isocitrate <=> cis-Aconitate + H2O (R01900, EC 4.2.1.3). Catalysed by aconitate hydratase: ACO1, ACO2. Alternatively: Citrate <=> Isocitrate (R01324, EC 4.2.1.3). Catalysed by aconitate hydratase: ACO1, ACO2.
3) Isocitrate => 2-Oxoglutarate. Isocitrate + NADP+ <=> Oxalosuccinate + NADPH + H+ (R01899, EC 1.1.1.42). Catalysed by isocitrate dehydrogenase: IDH1 (138151688), IDH2 (138169287). Then: Oxalosuccinate <=> 2-Oxoglutarate + CO2 (R00268, EC 1.1.1.42). Catalysed by isocitrate dehydrogenase: IDH1, IDH2. Alternatively: Isocitrate + NADP+ <=> 2-Oxoglutarate + CO2 + NADPH + H+ (R00267, EC 1.1.1.42). Catalysed by isocitrate dehydrogenase: IDH1, IDH2. Alternatively: Isocitrate + NAD+ <=> 2-Oxoglutarate + CO2 + NADH + H+ (R00709, EC 1.1.1.41). Catalysed by isocitrate dehydrogenase (NAD+): IDH3A (138148612), IDH3B (138149171), 138175091, 138176293, IDH3G (138177321).
4) 2-Oxoglutarate + Enzyme N6-(lipoyl)lysine => [Dihydrolipoyllysine-residue succinyltransferase] S-succinyldihydrolipoyllysine. 2-Oxoglutarate + Thiamin diphosphate <=> 3-Carboxy-1-hydroxypropyl-ThPP + CO2 (R00621, EC 1.2.4.2). Catalysed by 2-oxoglutarate dehydrogenase E1 component: OGDHL (138145569), OGDH (138149053). Then: 3-Carboxy-1-hydroxypropyl-ThPP + Enzyme N6-(lipoyl)lysine <=> [Dihydrolipoyllysine-residue succinyltransferase] S-succinyldihydrolipoyllysine + Thiamin diphosphate (R03316, EC 1.2.4.2). Catalysed by 2-oxoglutarate dehydrogenase E1 component: OGDHL, OGDH. Alternatively: 2-Oxoglutarate + Enzyme N6-(lipoyl)lysine <=> [Dihydrolipoyllysine-residue succinyltransferase] S-succinyldihydrolipoyllysine + CO2 (R01700, EC 1.2.4.2). Catalysed by 2-oxoglutarate dehydrogenase E1 component: OGDHL, OGDH.
5) [Dihydrolipoyllysine-residue succinyltransferase] S-succinyldihydrolipoyllysine <=> Succinyl-CoA + Enzyme N6-(dihydrolipoyl)lysine. Succinyl-CoA + Enzyme N6-(dihydrolipoyl)lysine <=> CoA + [Dihydrolipoyllysine-residue succinyltransferase] S-succinyldihydrolipoyllysine (R02570, EC 2.3.1.61). Catalysed by 2-oxoglutarate dehydrogenase E2 component (dihydrolipoamide succinyltransferase): DLST (138164420).
6) Enzyme N6-(dihydrolipoyl)lysine <=> Enzyme N6-(lipoyl)lysine. Enzyme N6-(dihydrolipoyl)lysine + NAD+ <=> Enzyme N6-(lipoyl)lysine + NADH + H+ (R07618, EC 1.8.1.4). Catalysed by dihydrolipoyl dehydrogenase: DLD (138176256).
7) Succinyl-CoA <=> Succinate. GTP + Succinate + CoA <=> GDP + Orthophosphate + Succinyl-CoA (R00432, EC 6.2.1.4). Catalysed by succinyl-CoA synthetase alpha subunit: SUCLG1 (138144533); succinyl-CoA synthetase beta subunit: SUCLA2 (138142597), SUCLG2 (138158141). Alternatively: ITP + Succinate + CoA <=> IDP + Orthophosphate + Succinyl-CoA (R00727, EC 6.2.1.4). Catalysed by succinyl-CoA synthetase alpha subunit: SUCLG1; succinyl-CoA synthetase beta subunit: SUCLA2, SUCLG2.
8) Succinate <=> Fumarate. Quinone + Succinate <=> Hydroquinone + Fumarate (R02164, EC 1.3.5.1). Catalysed by succinate dehydrogenase (ubiquinone) flavoprotein subunit: SDHA (138152287); succinate dehydrogenase (ubiquinone) iron-sulfur subunit: SDHB (138154420); succinate dehydrogenase (ubiquinone) cytochrome b560 subunit: SDHC (138147862); succinate dehydrogenase (ubiquinone) membrane anchor subunit: SDHD (138155261).
9) Fumarate <=> (S)-Malate. (S)-Malate <=> Fumarate + H2O (R01082, EC 4.2.1.2). Catalysed by fumarate hydratase, class II: FH (138143248).
10) (S)-Malate <=> Oxaloacetate. (S)-Malate + NAD+ <=> Oxaloacetate + NADH + H+ (R00342, EC 1.1.1.37). Catalysed by malate dehydrogenase: MDH1 (138146863); malate dehydrogenase: MDH2 (138162359).

Reaction sequence 2
1) Pyruvate + Thiamin diphosphate => 2-(alpha-Hydroxyethyl)thiamine diphosphate. Pyruvate + Thiamin diphosphate <=> 2-(alpha-Hydroxyethyl)thiamine diphosphate + CO2 (R00014, EC 1.2.4.1). Catalysed by pyruvate dehydrogenase E1 component subunit alpha: PDHA1 (138142390), 138150874; pyruvate dehydrogenase E1 component subunit beta: PDHB (138158173).
2) 2-(alpha-Hydroxyethyl)thiamine diphosphate + Enzyme N6-(lipoyl)lysine <=> [Dihydrolipoyllysine-residue acetyltransferase] S-acetyldihydrolipoyllysine + Thiamin diphosphate (R03270, EC 1.2.4.1). Catalysed by pyruvate dehydrogenase E1 component subunit alpha: PDHA1, 138150874; pyruvate dehydrogenase E1 component subunit beta: PDHB.
3) [Dihydrolipoyllysine-residue acetyltransferase] S-acetyldihydrolipoyllysine <=> Acetyl-CoA + Enzyme N6-(dihydrolipoyl)lysine. Acetyl-CoA + Enzyme N6-(dihydrolipoyl)lysine <=> CoA + [Dihydrolipoyllysine-residue acetyltransferase] S-acetyldihydrolipoyllysine (R02569, EC 2.3.1.12). Catalysed by pyruvate dehydrogenase E2 component (dihydrolipoyllysine-residue acetyltransferase): DLAT (138155252).
* Alternative to steps 1-3: Pyruvate => Acetyl-CoA. Pyruvate + CoA + NAD+ <=> Acetyl-CoA + CO2 + NADH + H+ (R00209, EC 1.2.1.104). Catalysed by pyruvate dehydrogenase E1 component subunit alpha: PDHA1, 138150874; pyruvate dehydrogenase E1 component subunit beta: PDHB; dihydrolipoyl dehydrogenase: DLD; pyruvate dehydrogenase E2 component (dihydrolipoyllysine-residue acetyltransferase): DLAT.
4) Enzyme N6-(dihydrolipoyl)lysine <=> Enzyme N6-(lipoyl)lysine. Reaction R07618 (DLD), as in step 6 of reaction sequence 1.

Further reactions
* Acetyl-CoA + Oxaloacetate <=> Citrate. ATP + Citrate + CoA <=> ADP + Orthophosphate + Acetyl-CoA + Oxaloacetate (R00352, EC 2.3.3.8). Catalysed by ATP citrate (pro-S)-lyase: ACLY (138145986).
* Oxaloacetate => Phosphoenolpyruvate. GTP + Oxaloacetate <=> GDP + Phosphoenolpyruvate + CO2 (R00431, EC 4.1.1.32). Catalysed by phosphoenolpyruvate carboxykinase (GTP): PCK1 (138149449), PCK2 (138168914).
* Oxaloacetate => Phosphoenolpyruvate. ITP + Oxaloacetate <=> IDP + Phosphoenolpyruvate + CO2 (R00726, EC 4.1.1.32). Catalysed by phosphoenolpyruvate carboxykinase (GTP): PCK1, PCK2.
* Pyruvate => Oxaloacetate. ATP + Pyruvate + HCO3- <=> ADP + Orthophosphate + Oxaloacetate (R00344, EC 6.4.1.1). Catalysed by pyruvate carboxylase: PC (138144903).

This pathway is Citrate cycle (TCA cycle) - Petaurus breviceps papuanus (sugar glider).
KEGG pathway pbrv00020
Class: Metabolism > Carbohydrate metabolism

Modules complete in this genome
* Citrate cycle, first carbon oxidation, oxaloacetate => 2-oxoglutarate (M00010)
* Citrate cycle, second carbon oxidation, 2-oxoglutarate => oxaloacetate (M00011)
* Gluconeogenesis, oxaloacetate => fructose-6P (M00003)
* Citrate cycle (TCA cycle, Krebs cycle) (M00009)
* Pyruvate oxidation, pyruvate => acetyl-CoA (M00307)
